EMBL GEMs Clostridium citroniae WAL 17108: Cell Envelope Biosynthesis
Organism: Clostridium citroniae WAL 17108
116 reactions and 48 genes.
The model file names no subsystems; reactions are grouped by the subsystem or pathway that their identifiers have in BiGG, VMH, KEGG or MetaCyc, so a group may be only a fragment of its pathway.

- Acetoacetyl-ACP + H+ + NADPH ⇌ (3R)-3-Hydroxyacyl-[acyl-carrier protein] + NADP+ in the cytosol. 3-oxoacyl-[acyl-carrier-protein] reductase (n-C4:0) (EC 1.1.1.100), encoded by WP_007863054.1 or ABID13_RS01420 [WP_007863607_1] or WP_007863939.1 or WP_007865772.1 or ABID13_RS17795 [WP_007869128_1] or ymfI [WP_007869219_1] or fabG [WP_007870502_1].
- (3R)-3-Hydroxyacyl-[acyl-carrier protein] → But-2-enoyl-[acyl-carrier protein] + H2O in the cytosol. 3-hydroxyacyl-[acyl-carrier-protein] dehydratase (n-C4:0) (EC 4.2.1.58), encoded by fabZ [WP_007870495_1].
- But-2-enoyl-[acyl-carrier protein] + H+ + NADH → Butyryl-ACP (n-C4:0ACP) + NAD+ in the cytosol. Enoyl-[acyl-carrier-protein] reductase (NADH) (n-C4:0) (EC 2.3.1.-), encoded by fabK [WP_082174007_1].
- Butyryl-ACP (n-C4:0ACP) + H+ + Malonyl-[acyl-carrier protein] → 3-Oxohexanoyl-[acyl-carrier protein] + Acyl carrier protein + CO2 in the cytosol. 3-oxoacyl-[acyl-carrier-protein] synthase (n-C6:0) (EC 2.3.1.86), encoded by fabF [WP_007870500_1] or ABID13_RS18110 [WP_007870513_1].
- 3-Oxohexanoyl-[acyl-carrier protein] + H+ + NADPH ⇌ (R)-3-Hydroxyhexanoyl-[acyl-carrier protein] + NADP+ in the cytosol. 3-oxoacyl-[acyl-carrier-protein] reductase (n-C6:0) (EC 2.3.1.86), encoded by WP_007863054.1 or ABID13_RS01420 [WP_007863607_1] or WP_007863939.1 or WP_007865772.1 or ABID13_RS17795 [WP_007869128_1] or ymfI [WP_007869219_1] or fabG [WP_007870502_1].
- (R)-3-Hydroxyhexanoyl-[acyl-carrier protein] → H2O + Trans-Hex-2-enoyl-[acyl-carrier protein] in the cytosol. 3-hydroxyacyl-[acyl-carrier-protein] dehydratase (n-C6:0) (EC 4.2.1.59), encoded by fabZ [WP_007870495_1].
- H+ + NADH + Trans-Hex-2-enoyl-[acyl-carrier protein] → Hexanoyl-ACP (n-C6:0ACP) + NAD+ in the cytosol. Enoyl-[acyl-carrier-protein] reductase (NADH) (n-C6:0) (EC 2.3.1.-), encoded by fabK [WP_082174007_1].
- H+ + Hexanoyl-ACP (n-C6:0ACP) + Malonyl-[acyl-carrier protein] → 3-Oxooctanoyl-[acyl-carrier protein] + Acyl carrier protein + CO2 in the cytosol. 3-oxoacyl-[acyl-carrier-protein] synthase (n-C8:0) (EC 2.3.1.86), encoded by fabF [WP_007870500_1] or ABID13_RS18110 [WP_007870513_1].
- 3-Oxooctanoyl-[acyl-carrier protein] + H+ + NADPH ⇌ (R)-3-Hydroxyoctanoyl-[acyl-carrier protein] + NADP+ in the cytosol. 3-oxoacyl-[acyl-carrier-protein] reductase (n-C8:0) (EC 2.3.1.86), encoded by WP_007863054.1 or ABID13_RS01420 [WP_007863607_1] or WP_007863939.1 or WP_007865772.1 or ABID13_RS17795 [WP_007869128_1] or ymfI [WP_007869219_1] or fabG [WP_007870502_1].
- (R)-3-Hydroxyoctanoyl-[acyl-carrier protein] → H2O + Trans-Oct-2-enoyl-[acyl-carrier protein] in the cytosol. 3-hydroxyacyl-[acyl-carrier-protein] dehydratase (n-C8:0) (EC 4.2.1.59), encoded by fabZ [WP_007870495_1].
- H+ + NADH + Trans-Oct-2-enoyl-[acyl-carrier protein] → NAD+ + Octanoyl-ACP (n-C8:0ACP) in the cytosol. Enoyl-[acyl-carrier-protein] reductase (NADH) (n-C8:0) (EC 2.3.1.-), encoded by fabK [WP_082174007_1].
- H+ + Malonyl-[acyl-carrier protein] + Octanoyl-ACP (n-C8:0ACP) → 3-Oxodecanoyl-[acyl-carrier protein] + Acyl carrier protein + CO2 in the cytosol. 3-oxoacyl-[acyl-carrier-protein] synthase (n-C10:0) (EC 2.3.1.86), encoded by fabF [WP_007870500_1] or ABID13_RS18110 [WP_007870513_1].
- 3-Oxodecanoyl-[acyl-carrier protein] + H+ + NADPH ⇌ (R)-3-Hydroxydecanoyl-[acyl-carrier protein] + NADP+ in the cytosol. 3-oxoacyl-[acyl-carrier-protein] reductase (n-C10:0) (EC 2.3.1.86), encoded by WP_007863054.1 or ABID13_RS01420 [WP_007863607_1] or WP_007863939.1 or WP_007865772.1 or ABID13_RS17795 [WP_007869128_1] or ymfI [WP_007869219_1] or fabG [WP_007870502_1].
- (R)-3-Hydroxydecanoyl-[acyl-carrier protein] → H2O + Trans-Dec-2-enoyl-[acyl-carrier protein] in the cytosol. 3-hydroxyacyl-[acyl-carrier-protein] dehydratase (n-C10:0) (EC 4.2.1.59), encoded by fabZ [WP_007870495_1].
- H+ + NADH + Trans-Dec-2-enoyl-[acyl-carrier protein] → Decanoyl-ACP (n-C10:0ACP) + NAD+ in the cytosol. Enoyl-[acyl-carrier-protein] reductase (NADH) (n-C10:0) (EC 2.3.1.-), encoded by fabK [WP_082174007_1].
- Decanoyl-ACP (n-C10:0ACP) + H+ + Malonyl-[acyl-carrier protein] → 3-Oxododecanoyl-[acyl-carrier protein] + Acyl carrier protein + CO2 in the cytosol. 3-oxoacyl-[acyl-carrier-protein] synthase (n-C12:0) (EC 2.3.1.86), encoded by fabF [WP_007870500_1] or ABID13_RS18110 [WP_007870513_1].
- 3-Oxododecanoyl-[acyl-carrier protein] + H+ + NADPH ⇌ (R)-3-Hydroxydodecanoyl-[acyl-carrier protein] + NADP+ in the cytosol. 3-oxoacyl-[acyl-carrier-protein] reductase (n-C12:0) (EC 2.3.1.86), encoded by WP_007863054.1 or ABID13_RS01420 [WP_007863607_1] or WP_007863939.1 or WP_007865772.1 or ABID13_RS17795 [WP_007869128_1] or ymfI [WP_007869219_1] or fabG [WP_007870502_1].
- (R)-3-Hydroxydodecanoyl-[acyl-carrier protein] → H2O + Trans-Dodec-2-enoyl-[acyl-carrier protein] in the cytosol. 3-hydroxyacyl-[acyl-carrier-protein] dehydratase (n-C12:0) (EC 4.2.1.59), encoded by fabZ [WP_007870495_1].
- H+ + NADH + Trans-Dodec-2-enoyl-[acyl-carrier protein] → Dodecanoyl-ACP (n-C12:0ACP) + NAD+ in the cytosol. Enoyl-[acyl-carrier-protein] reductase (NADH) (n-C12:0) (EC 2.3.1.-), encoded by fabK [WP_082174007_1].
- Dodecanoyl-ACP (n-C12:0ACP) + H+ + Malonyl-[acyl-carrier protein] → 3-Oxotetradecanoyl-[acyl-carrier protein] + Acyl carrier protein + CO2 in the cytosol. 3-oxoacyl-[acyl-carrier-protein] synthase (n-C14:0) (EC 2.3.1.86), encoded by fabF [WP_007870500_1] or ABID13_RS18110 [WP_007870513_1].
- 3-Oxotetradecanoyl-[acyl-carrier protein] + H+ + NADPH ⇌ (R)-3-Hydroxytetradecanoyl-[acyl-carrier protein] + NADP+ in the cytosol. 3-oxoacyl-[acyl-carrier-protein] reductase (n-C14:0) (EC 2.3.1.86), encoded by WP_007863054.1 or ABID13_RS01420 [WP_007863607_1] or WP_007863939.1 or WP_007865772.1 or ABID13_RS17795 [WP_007869128_1] or ymfI [WP_007869219_1] or fabG [WP_007870502_1].
- (R)-3-Hydroxytetradecanoyl-[acyl-carrier protein] → H2O + Trans-Tetradec-2-enoyl-[acyl-carrier protein] in the cytosol. 3-hydroxyacyl-[acyl-carrier-protein] dehydratase (n-C14:0) (EC 4.2.1.59), encoded by fabZ [WP_007870495_1].
- H+ + NADH + Trans-Tetradec-2-enoyl-[acyl-carrier protein] → Myristoyl-ACP (n-C14:0ACP) + NAD+ in the cytosol. Enoyl-[acyl-carrier-protein] reductase (NADH) (n-C14:0) (EC 2.3.1.-), encoded by fabK [WP_082174007_1].
- H+ + Malonyl-[acyl-carrier protein] + Myristoyl-ACP (n-C14:0ACP) → 3-Oxohexadecanoyl-[acyl-carrier protein] + Acyl carrier protein + CO2 in the cytosol. 3-oxoacyl-[acyl-carrier-protein] synthase (n-C16:0) (EC 2.3.1.86), encoded by fabF [WP_007870500_1] or ABID13_RS18110 [WP_007870513_1].
- 3-Oxohexadecanoyl-[acyl-carrier protein] + H+ + NADPH ⇌ R-3-hydroxypalmitoyl-[acyl-carrier protein] + NADP+ in the cytosol. 3-oxoacyl-[acyl-carrier-protein] reductase (n-C16:0) (EC 2.3.1.86), encoded by WP_007863054.1 or ABID13_RS01420 [WP_007863607_1] or WP_007863939.1 or WP_007865772.1 or ABID13_RS17795 [WP_007869128_1] or ymfI [WP_007869219_1] or fabG [WP_007870502_1].
- R-3-hydroxypalmitoyl-[acyl-carrier protein] → H2O + Trans-Hexadec-2-enoyl-[acyl-carrier protein] in the cytosol. 3-hydroxyacyl-[acyl-carrier-protein] dehydratase (n-C16:0) (EC 4.2.1.59), encoded by fabZ [WP_007870495_1].
- H+ + NADH + Trans-Hexadec-2-enoyl-[acyl-carrier protein] → NAD+ + Palmitoyl-ACP (n-C16:0ACP) in the cytosol. Enoyl-[acyl-carrier-protein] reductase (NADH) (n-C16:0) (EC 1.3.1.9), encoded by fabK [WP_082174007_1].
- H+ + Malonyl-[acyl-carrier protein] + Palmitoyl-ACP (n-C16:0ACP) → 3-Oxooctadecanoyl-[acyl-carrier protein] + Acyl carrier protein + CO2 in the cytosol. 3-oxoacyl-[acyl-carrier-protein] synthase (n-C18:0) (EC 2.3.1.41), encoded by fabF [WP_007870500_1] or ABID13_RS18110 [WP_007870513_1].
- 3-Oxooctadecanoyl-[acyl-carrier protein] + H+ + NADPH ⇌ (R)-3-Hydroxyoctadecanoyl-[acyl-carrier protein] + NADP+ in the cytosol. 3-oxoacyl-[acyl-carrier-protein] reductase (n-C18:0) (EC 1.1.1.100), encoded by WP_007863054.1 or ABID13_RS01420 [WP_007863607_1] or WP_007863939.1 or WP_007865772.1 or ABID13_RS17795 [WP_007869128_1] or ymfI [WP_007869219_1] or fabG [WP_007870502_1].
- (R)-3-Hydroxyoctadecanoyl-[acyl-carrier protein] → H2O + Trans-octadec-2-enoyl-[acyl-carrier protein] in the cytosol. 3-hydroxyacyl-[acyl-carrier-protein] dehydratase (n-C18:0) (EC 4.2.1.61), encoded by fabZ [WP_007870495_1].
- H+ + NADH + Trans-octadec-2-enoyl-[acyl-carrier protein] → NAD+ + Octadecanoyl-ACP (n-C18:0ACP) in the cytosol. Enoyl-[acyl-carrier-protein] reductase (NADH) (n-C18:0) (EC 1.3.1.9), encoded by fabK [WP_082174007_1].
- Acyl carrier protein + ATP + Tetradecanoate (n-C14:0) → AMP + Myristoyl-ACP (n-C14:0ACP) + Diphosphate in the cytosol. Acyl-[acyl-carrier-protein] synthetase (n-C14:0) (EC 6.2.1.20), encoded by WP_007866306.1.
- Acyl carrier protein + ATP + Tetradecenoate (n-C14:1) → AMP + Diphosphate + Cis-tetradec-7-enoyl-[acyl-carrier protein] (n-C14:1) in the cytosol. Acyl-[acyl-carrier-protein] synthetase  (n-C14:1) (EC 6.2.1.20), encoded by WP_007866306.1.
- H+ + Malonyl-[acyl-carrier protein] + Cis-tetradec-7-enoyl-[acyl-carrier protein] (n-C14:1) → 3-oxo-cis-palm-9-eoyl-[acyl-carrier protein] + Acyl carrier protein + CO2 in the cytosol. 3-oxoacyl-[acyl-carrier-protein] synthase (n-C16:1) (EC 2.3.1.41), encoded by fabF [WP_007870500_1] or ABID13_RS18110 [WP_007870513_1].
- 3-oxo-cis-palm-9-eoyl-[acyl-carrier protein] + H+ + NADPH → (R)-3-hydroxy-cis-palm-9-eoyl-[acyl-carrier protein] + NADP+ in the cytosol. 3-oxoacyl-[acyl-carrier-protein] reductase (n-C16:1) (EC 1.1.1.100), encoded by WP_007863054.1 or ABID13_RS01420 [WP_007863607_1] or WP_007863939.1 or WP_007865772.1 or ABID13_RS17795 [WP_007869128_1] or ymfI [WP_007869219_1] or fabG [WP_007870502_1].
- (R)-3-hydroxy-cis-palm-9-eoyl-[acyl-carrier protein] → H2O + Trans-3-cis-9-palmitoleoyl-[acyl-carrier protein] in the cytosol. 3-hydroxyacyl-[acyl-carrier-protein] dehydratase (n-C16:1) (EC 4.2.1.61), encoded by fabZ [WP_007870495_1].
- H+ + NADH + Trans-3-cis-9-palmitoleoyl-[acyl-carrier protein] → Cis-hexadec-9-enoyl-[acyl-carrier protein] (n-C16:1) + NAD+ in the cytosol. Enoyl-[acyl-carrier-protein] reductase (NADH) (n-C16:1) (EC 1.3.1.9), encoded by fabK [WP_082174007_1].
- H+ + Cis-hexadec-9-enoyl-[acyl-carrier protein] (n-C16:1) + Malonyl-[acyl-carrier protein] → 3-oxo-cis-vacc-11-enoyl-[acyl-carrier protein] + Acyl carrier protein + CO2 in the cytosol. 3-oxoacyl-[acyl-carrier-protein] synthase (n-C18:1) (EC 2.3.1.179), encoded by fabF [WP_007870500_1] or ABID13_RS18110 [WP_007870513_1].
- 3-oxo-cis-vacc-11-enoyl-[acyl-carrier protein] + H+ + NADPH → (R)-3-hydroxy-cis-vacc-11-enoyl-[acyl-carrier protein] + NADP+ in the cytosol. 3-oxoacyl-[acyl-carrier-protein] reductase (n-C18:1) (EC 1.1.1.100), encoded by WP_007863054.1 or ABID13_RS01420 [WP_007863607_1] or WP_007863939.1 or WP_007865772.1 or ABID13_RS17795 [WP_007869128_1] or ymfI [WP_007869219_1] or fabG [WP_007870502_1].
- (R)-3-hydroxy-cis-vacc-11-enoyl-[acyl-carrier protein] → H2O + Trans-3-cis-11-vacceoyl-[acyl-carrier protein] in the cytosol. 3-hydroxyacyl-[acyl-carrier-protein] dehydratase (n-C18:1) (EC 4.2.1.61), encoded by fabZ [WP_007870495_1].
- H+ + NADH + Trans-3-cis-11-vacceoyl-[acyl-carrier protein] → NAD+ + Cis-octadec-11-enoyl-[acyl-carrier protein] (n-C18:1) in the cytosol. Enoyl-[acyl-carrier-protein] reductase (NADH) (n-C18:1) (EC 1.3.1.9), encoded by fabK [WP_082174007_1].
- Acyl carrier protein + ATP + Hexadecanoate (n-C16:0) → AMP + Palmitoyl-ACP (n-C16:0ACP) + Diphosphate in the cytosol. Acyl-[acyl-carrier-protein] synthetase  (n-C16:0) (EC 6.2.1.20), encoded by WP_007866306.1.
- Acyl carrier protein + ATP + Hexadecenoate (n-C16:1) → AMP + Cis-hexadec-9-enoyl-[acyl-carrier protein] (n-C16:1) + Diphosphate in the cytosol. Acyl-[acyl-carrier-protein] synthetase  (n-C16:1), encoded by WP_007866306.1.
- Acyl carrier protein + ATP + Octadecenoate (n-C18:1) → AMP + Cis-octadec-11-enoyl-[acyl-carrier protein] (n-C18:1) + Diphosphate in the cytosol. Acyl-[acyl-carrier-protein] synthetase  (n-C18:1), encoded by WP_007866306.1.
- Acyl carrier protein + ATP + Octadecanoate (n-C18:0) → AMP + Octadecanoyl-ACP (n-C18:0ACP) + Diphosphate in the cytosol. Acyl-[acyl-carrier-protein] synthetase  (n-C18:0) (EC 6.2.1.20), encoded by WP_007866306.1.
- Acyl carrier protein + ATP + Dodecanoate (n-C12:0) → AMP + Dodecanoyl-ACP (n-C12:0ACP) + Diphosphate in the cytosol. Acyl-[acyl-carrier-protein] synthetase  (n-C12:0) (EC 6.2.1.), encoded by WP_007866306.1.
- Acyl carrier protein + ATP + Decanoate (n-C10:0) → AMP + Decanoyl-ACP (n-C10:0ACP) + Diphosphate in the cytosol. Acyl-[acyl-carrier-protein] synthetase  (n-C10:0) (EC 6.2.1.20), encoded by WP_007866306.1.
- Acyl carrier protein + ATP + Octanoate (n-C8:0) → AMP + Octanoyl-ACP (n-C8:0ACP) + Diphosphate in the cytosol. Acyl-[acyl-carrier-protein] synthetase  (n-C8:0) (EC 6.2.1.), encoded by WP_007866306.1.
- Trans-Dec-2-enoyl-[acyl-carrier protein] ⇌ Cis-dec-3-enoyl-[acyl-carrier protein] (n-C10:1) in the cytosol. Trans-2-decenoyl-ACP isomerase, no gene assigned.
- Cis-dec-3-enoyl-[acyl-carrier protein] (n-C10:1) + H+ + Malonyl-[acyl-carrier protein] → 3-oxo-cis-dodec-5-enoyl-[acyl-carrier protein] + Acyl carrier protein + CO2 in the cytosol. 3-oxoacyl-[acyl-carrier-protein] synthase (n-C12:1) (EC 2.3.1.41), encoded by fabF [WP_007870500_1] or ABID13_RS18110 [WP_007870513_1].
- 3-oxo-cis-dodec-5-enoyl-[acyl-carrier protein] + H+ + NADPH → (R)-3-hydroxy-cis-dodec-5-enoyl-[acyl-carrier protein] + NADP+ in the cytosol. 3-oxoacyl-[acyl-carrier-protein] reductase (n-C12:1) (EC 1.1.1.100), encoded by WP_007863054.1 or ABID13_RS01420 [WP_007863607_1] or WP_007863939.1 or WP_007865772.1 or ABID13_RS17795 [WP_007869128_1] or ymfI [WP_007869219_1] or fabG [WP_007870502_1].
- (R)-3-hydroxy-cis-dodec-5-enoyl-[acyl-carrier protein] → H2O + Trans-3-cis-5-dodecenoyl-[acyl-carrier protein] in the cytosol. 3-hydroxyacyl-[acyl-carrier-protein] dehydratase (n-C12:1) (EC 4.2.1.61), encoded by fabZ [WP_007870495_1].
- H+ + NADH + Trans-3-cis-5-dodecenoyl-[acyl-carrier protein] → Cis-dodec-5-enoyl-[acyl-carrier protein] (n-C12:1) + NAD+ in the cytosol. Enoyl-[acyl-carrier-protein] reductase (NADH) (n-C12:1) (EC 1.3.1.9), encoded by fabK [WP_082174007_1].
- Cis-dodec-5-enoyl-[acyl-carrier protein] (n-C12:1) + H+ + Malonyl-[acyl-carrier protein] → 3-oxo-cis-myristol-7-eoyl-[acyl-carrier protein] + Acyl carrier protein + CO2 in the cytosol. 3-oxoacyl-[acyl-carrier-protein] synthase (n-C14:1) (EC 2.3.1.41), encoded by fabF [WP_007870500_1] or ABID13_RS18110 [WP_007870513_1].
- 3-oxo-cis-myristol-7-eoyl-[acyl-carrier protein] + H+ + NADPH → (R)-3-hydroxy-cis-myristol-7-eoyl-[acyl-carrier protein] + NADP+ in the cytosol. 3-oxoacyl-[acyl-carrier-protein] reductase (n-C14:1) (EC 1.1.1.100), encoded by WP_007863054.1 or ABID13_RS01420 [WP_007863607_1] or WP_007863939.1 or WP_007865772.1 or ABID13_RS17795 [WP_007869128_1] or ymfI [WP_007869219_1] or fabG [WP_007870502_1].
- (R)-3-hydroxy-cis-myristol-7-eoyl-[acyl-carrier protein] → H2O + Trans-3-cis-7-myristoleoyl-[acyl-carrier protein] in the cytosol. 3-hydroxyacyl-[acyl-carrier-protein] dehydratase (n-C14:1) (EC 4.2.1.61), encoded by fabZ [WP_007870495_1].
- H+ + NADH + Trans-3-cis-7-myristoleoyl-[acyl-carrier protein] → NAD+ + Cis-tetradec-7-enoyl-[acyl-carrier protein] (n-C14:1) in the cytosol. Enoyl-[acyl-carrier-protein] reductase (NADH) (n-C14:1) (EC 1.3.1.9), encoded by fabK [WP_082174007_1].
- 2 D-Alanine + ATP ⇌ ADP + D-Alanyl-D-alanine + H+ + Phosphate in the cytosol. D-alanine-D-alanine ligase (reversible) (EC 6.3.2.4), encoded by WP_007866575.1.
- D-Alanyl-D-alanine + ATP + UDP-N-acetylmuramoyl-L-alanyl-D-gamma-glutamyl-meso-2,6-diaminopimelate → ADP + H+ + Phosphate + UDP-N-acetylmuramoyl-L-alanyl-D-glutamyl-meso-2,6-diaminopimeloyl-D-alanyl-D-alanine in the cytosol. UDP-N-acetylmuramoyl-L-alanyl-D-glutamyl-meso-2,6-diaminopimeloyl-D-alanyl-D-alanine synthetase (EC 6.3.2.10), encoded by WP_007858173.1.
- Undecaprenyl phosphate + UDP-N-acetylmuramoyl-L-alanyl-D-glutamyl-meso-2,6-diaminopimeloyl-D-alanyl-D-alanine → Undecaprenyl-diphospho-N-acetylmuramoyl-L-alanyl-D-glutamyl-meso-2,6-diaminopimeloyl-D-alanyl-D-alanine + UMP in the cytosol. Phospho-N-acetylmuramoyl-pentapeptide-transferase (meso-2,6-diaminopimelate) (EC 2.7.8.13), encoded by mraY [WP_007863642_1].
- UDP-N-acetyl-D-glucosamine + Undecaprenyl-diphospho-N-acetylmuramoyl-L-alanyl-D-glutamyl-meso-2,6-diaminopimeloyl-D-alanyl-D-alanine → H+ + Undecaprenyl-diphospho-N-acetylmuramoyl-(N-acetylglucosamine)-L-ala-D-glu-meso-2,6-diaminopimeloyl-D-ala-D-ala + UDP in the cytosol. UDP-N-acetylglucosamine-N-acetylmuramyl-(pentapeptide)pyrophosphoryl-undecaprenol N-acetylglucosamine transferase (EC 2.4.1.227), encoded by WP_007871247.1.
- Ethanolamine → Acetaldehyde + Ammonium in the cytosol. Ethanolamine ammonia-lyase (EC 4.3.1.7), no gene assigned.
- ATP [cytosol] + CoA [cytosol] + Decanoate (n-C10:0) [periplasm] + H+ [periplasm] → AMP [cytosol] + Decanoyl-CoA (n-C10:0CoA) [cytosol] + H+ [cytosol] + Diphosphate [cytosol]. Fatty-acid-CoA ligase (decanoate transport via vectoral Co-A coupling), encoded by WP_007862304.1 or ABID13_RS01240 [WP_007863658_1] or WP_007866306.1.
- ATP [cytosol] + CoA [cytosol] + Dodecanoate (n-C12:0) [periplasm] + H+ [periplasm] → AMP [cytosol] + Dodecanoyl-CoA (n-C12:0CoA) [cytosol] + H+ [cytosol] + Diphosphate [cytosol]. Fatty-acid-CoA ligase (dodecanoate transport via vectoral Co-A coupling), encoded by WP_007862304.1 or ABID13_RS01240 [WP_007863658_1] or WP_007866306.1.
- ATP [cytosol] + CoA [cytosol] + H+ [periplasm] + Tetradecanoate (n-C14:0) [periplasm] → AMP [cytosol] + H+ [cytosol] + Diphosphate [cytosol] + Tetradecanoyl-CoA (n-C14:0CoA) [cytosol]. Fatty-acid-CoA ligase (tetradecanoate transport via vectoral Co-A coupling), encoded by WP_007862304.1 or ABID13_RS01240 [WP_007863658_1] or WP_007866306.1.
- ATP [cytosol] + CoA [cytosol] + H+ [periplasm] + Tetradecenoate (n-C14:1) [periplasm] → AMP [cytosol] + H+ [cytosol] + Diphosphate [cytosol] + Tetradecenoyl-CoA (n-C14:1CoA) [cytosol]. Fatty-acid-CoA ligase (tetradecenoate transport via vectoral Co-A coupling), encoded by WP_007862304.1 or ABID13_RS01240 [WP_007863658_1] or WP_007866306.1.
- ATP [cytosol] + CoA [cytosol] + H+ [periplasm] + Hexadecanoate (n-C16:0) [periplasm] → AMP [cytosol] + H+ [cytosol] + Palmitoyl-CoA (n-C16:0CoA) [cytosol] + Diphosphate [cytosol]. Fatty-acid-CoA ligase (hexadecanoate transport via vectoral Co-A coupling), encoded by WP_007862304.1 or ABID13_RS01240 [WP_007863658_1] or WP_007866306.1.
- H2O + Palmitoyl-CoA (n-C16:0CoA) → CoA + H+ + Hexadecanoate (n-C16:0) in the cytosol. Fatty-acid-CoA thioesterase (hexadecanoate) (EC 3.1.2.22), no gene assigned.
- ATP [cytosol] + CoA [cytosol] + H+ [periplasm] + Hexadecenoate (n-C16:1) [periplasm] → AMP [cytosol] + H+ [cytosol] + Hexadecenoyl-CoA (n-C16:1CoA) [cytosol] + Diphosphate [cytosol]. Fatty-acid-CoA ligase (hexadecenoate transport via vectoral Co-A coupling), encoded by WP_007862304.1 or ABID13_RS01240 [WP_007863658_1] or WP_007866306.1.
- H2O + Hexadecenoyl-CoA (n-C16:1CoA) → CoA + H+ + Hexadecenoate (n-C16:1) in the cytosol. Fatty-acid-CoA thioesterase (hexadecenoate), no gene assigned.
- ATP [cytosol] + CoA [cytosol] + H+ [periplasm] + Octadecanoate (n-C18:0) [periplasm] → AMP [cytosol] + H+ [cytosol] + Diphosphate [cytosol] + Stearoyl-CoA (n-C18:0CoA) [cytosol]. Fatty-acid-CoA ligase (octadecanoate transport via vectoral Co-A coupling), encoded by WP_007862304.1 or ABID13_RS01240 [WP_007863658_1] or WP_007866306.1.
- ATP [cytosol] + CoA [cytosol] + H+ [periplasm] + Octadecenoate (n-C18:1) [periplasm] → AMP [cytosol] + H+ [cytosol] + Octadecenoyl-CoA (n-C18:1CoA) [cytosol] + Diphosphate [cytosol]. Fatty-acid-CoA ligase (octadecenoate transport via vectoral Co-A coupling), encoded by WP_007862304.1 or ABID13_RS01240 [WP_007863658_1] or WP_007866306.1.
- H2O + Octadecenoyl-CoA (n-C18:1CoA) → CoA + H+ + Octadecenoate (n-C18:1) in the cytosol. Fatty-acid-CoA thioesterase (octadecenoate), no gene assigned.
- ATP [cytosol] + CoA [cytosol] + H+ [periplasm] + Hexanoate (n-C6:0) [periplasm] → AMP [cytosol] + H+ [cytosol] + Hexanoyl-CoA (n-C6:0CoA) [cytosol] + Diphosphate [cytosol]. Fatty-acid-CoA ligase (hexanoate transport via vectoral Co-A coupling), encoded by WP_007862304.1 or ABID13_RS01240 [WP_007863658_1] or WP_007866306.1.
- H2O + Hexanoyl-CoA (n-C6:0CoA) → CoA + H+ + Hexanoate (n-C6:0) in the cytosol. Fatty-acid-CoA thioesterase (hexanoate), no gene assigned.
- ATP [cytosol] + CoA [cytosol] + H+ [periplasm] + Octanoate (n-C8:0) [periplasm] → AMP [cytosol] + H+ [cytosol] + Octanoyl-CoA (n-C8:0CoA) [cytosol] + Diphosphate [cytosol]. Fatty-acid-CoA ligase (octanoate transport via vectoral Co-A coupling), encoded by WP_007862304.1 or ABID13_RS01240 [WP_007863658_1] or WP_007866306.1.
- H2O + Octanoyl-CoA (n-C8:0CoA) → CoA + H+ + Octanoate (n-C8:0) in the cytosol. Fatty-acid-CoA thioesterase (octanoate), no gene assigned.
- Acetyl-CoA + D-Glucosamine 1-phosphate → N-Acetyl-D-glucosamine 1-phosphate + CoA + H+ in the cytosol. Glucosamine-1-phosphate N-acetyltransferase (EC 2.3.1.157), encoded by WP_007857908.1 or WP_007866025.1.
- N-Acetyl-D-glucosamine 1-phosphate + H+ + UTP → Diphosphate + UDP-N-acetyl-D-glucosamine in the cytosol. UDP-N-acetylglucosamine diphosphorylase (EC 2.7.7.23), encoded by WP_007857908.1 or WP_007866025.1.
- Phosphoenolpyruvate + UDP-N-acetyl-D-glucosamine → Phosphate + UDP-N-acetyl-3-O-(1-carboxyvinyl)-D-glucosamine in the cytosol. UDP-N-acetylglucosamine 1-carboxyvinyltransferase (EC 2.5.1.7), encoded by WP_007862585.1 or murA [WP_007863645_1].
- H+ + NADPH + UDP-N-acetyl-3-O-(1-carboxyvinyl)-D-glucosamine → NADP+ + UDP-N-acetylmuramate in the cytosol. UDP-N-acetylenolpyruvoylglucosamine reductase (EC 1.3.1.98), encoded by murB [WP_007858481_1].
- L-Alanine + ATP + UDP-N-acetylmuramate → ADP + H+ + Phosphate + UDP-N-acetylmuramoyl-L-alanine in the cytosol. UDP-N-acetylmuramoyl-L-alanine synthetase (EC 6.3.2.8), encoded by WP_040415866.1.
- ATP + D-Glutamate + UDP-N-acetylmuramoyl-L-alanine → ADP + H+ + Phosphate + UDP-N-acetylmuramoyl-L-alanyl-D-glutamate in the cytosol. UDP-N-acetylmuramoyl-L-alanyl-D-glutamate synthetase (EC 6.3.2.9), encoded by murD [WP_007863643_1].
- Meso-2,6-Diaminoheptanedioate + ATP + UDP-N-acetylmuramoyl-L-alanyl-D-glutamate → ADP + H+ + Phosphate + UDP-N-acetylmuramoyl-L-alanyl-D-gamma-glutamyl-meso-2,6-diaminopimelate in the cytosol. UDP-N-acetylmuramoyl-L-alanyl-D-glutamyl-meso-2,6-diaminopimelate synthetase (EC 6.3.2.13), encoded by WP_007858182.1.
- CTP + D-Glucose 1-phosphate + H+ ⇌ Diphosphate + CDP-glucose in the cytosol. Alpha-D-glucose cytidylyltransferase (EC 2.7.7.33), encoded by rfbF [WP_007866682_1].
- CDP-glucose → H2O + CDP-4-dehydro-6-deoxy-D-glucose in the cytosol. CDP glucose 4 6 dehydratase (EC 4.2.1.45), no gene assigned.
- H+ + NADH + CDP-4-dehydro-6-deoxy-D-glucose → H2O + NAD+ + CDP-4-dehydro-3-6-dideoxy-D-glucose in the cytosol. CDP 4 dehydro 6 deoxyglucose reductase, no gene assigned.
- H+ + NADH + CDP-4-dehydro-3-6-dideoxy-D-glucose → NAD+ + CDP-abequose in the cytosol. CDP abequose synthase, no gene assigned.
- CDP-abequose + Undecaprenyl diphosphate galactose-rhamnose-mannose → CDP + H+ + Undecaprenyl diphosphate galactose-rhamnose-mannose-abequose in the cytosol. Abequosyl transferase, no gene assigned.
- Acetyl-CoA + Undecaprenyl diphosphate galactose-rhamnose-mannose-abequose → CoA + Undecaprenyl diphosphate galactose-rhamnose-mannose-abequose-acetyl in the cytosol. O-antigen Acetyl-Transferase, no gene assigned.
- DTTP + D-Glucose 1-phosphate + H+ → DTDPglucose + Diphosphate in the cytosol. Glucose-1-phosphate thymidylyltransferase (EC 2.7.7.24), encoded by rfbF [WP_007866682_1] or WP_007866864.1 or WP_007869488.1.
- DTDPglucose → DTDP-4-dehydro-6-deoxy-D-glucose + H2O in the cytosol. DTDPglucose 4,6-dehydratase (EC 4.2.1.46), encoded by WP_007866861.1 or WP_007869486.1 or WP_050814503.1.
- DTDP-4-dehydro-6-deoxy-D-glucose → DTDP-4-dehydro-6-deoxy-L-mannose in the cytosol. DTDP-4-dehydrorhamnose 3,5-epimerase (EC 5.1.3.13), encoded by rfbC [WP_007866752_1].
- DTDP-4-dehydro-6-deoxy-L-mannose + H+ + NADPH → DTDP-L-rhamnose + NADP+ in the cytosol. DTDP-4-dehydrorhamnose reductase (EC 1.1.1.133), encoded by WP_007866859.1.
- DTDP-L-rhamnose + Undecaprenyl diphosphate galactose → DTDP + H+ + Undecaprenyl diphosphate galactose-rhamnose in the cytosol. Rhamnosyl transferase, no gene assigned.
- GDP-D-mannose + Undecaprenyl diphosphate galactose-rhamnose → GDP + H+ + Undecaprenyl diphosphate galactose-rhamnose-mannose in the cytosol. Mannosyl transferase, no gene assigned.
- D-Glucose 1-phosphate + H+ + UTP → Diphosphate + UDPglucose in the cytosol. UTP-glucose-1-phosphate uridylyltransferase (irreversible) (EC 2.7.7.9), encoded by WP_007866025.1.
- H2O + 2 NAD+ + UDPglucose → 3 H+ + 2 NADH + UDP-D-glucuronate in the cytosol. UDPglucose 6-dehydrogenase (EC 1.1.1.22), encoded by WP_040416856.1.
- D-Fructose 6-phosphate + L-Glutamine → D-Glucosamine 6-phosphate + L-Glutamate in the cytosol. Glutamine-fructose-6-phosphate transaminase (EC 2.6.1.16), encoded by glmS [WP_007864830_1] or ABID13_RS13710 [WP_007866284_1] or WP_007871011.1.
- D-Glucosamine 1-phosphate ⇌ D-Glucosamine 6-phosphate in the cytosol. Phosphoglucosamine mutase (EC 5.4.2.10), encoded by WP_007861484.1 or glmM [WP_007866856_1].
- GDP + H+ + D-Mannose 1-phosphate → GDP-D-mannose + Phosphate in the cytosol. Mannose-1-phosphate guanylyltransferase (GDP) (EC 2.7.7.22), encoded by WP_007866700.1 or WP_007869436.1.
- GDP-D-mannose + H2O → GDP + H+ + D-Mannose in the cytosol. GDP-mannose mannosyl hydrolase, no gene assigned.
- H2O + Two linked disacharide pentapeptide and tripeptide murein units (uncrosslinked, middle of chain) → D-Alanine + Two linked disacharide tetrapeptide and tripeptide murein units (uncrosslinked, middle of chain) in the extracellular space. Murein D,D-carboxypeptidase (murein5p3p) (periplasm) (EC 3.4.16.4), encoded by ABID13_RS26010 [WP_007860161_1] or ABID13_RS06660 [WP_007864852_1].
- H2O + 1D-myo-Inositol 1-phosphate → Myo-Inositol + Phosphate in the cytosol. Myo-inositol 1-phosphatase (EC 3.1.3.25), encoded by WP_007869968.1.
- 2 Undecaprenyl-diphospho-N-acetylmuramoyl-(N-acetylglucosamine)-L-ala-D-glu-meso-2,6-diaminopimeloyl-D-ala-D-ala → 2 H+ + Two linked disacharide pentapeptide murein units (uncrosslinked, middle of chain) + 2 Undecaprenyl diphosphate in the extracellular space. Murein polymerizing transglycosylase, encoded by ABID13_RS13770 [WP_007866318_1].
- Two linked disacharide pentapeptide murein units (uncrosslinked, middle of chain) → D-Alanine + Two disacharide linked murein units, pentapeptide crosslinked tetrapeptide (A2pm->D-ala) (middle of chain) in the extracellular space. Murein crosslinking transpeptidase 1A:(A2pm->D-ala) (periplasm), encoded by ABID13_RS13770 [WP_007866318_1].
- H2O + Two disacharide linked murein units, pentapeptide crosslinked tetrapeptide (A2pm->D-ala) (middle of chain) → D-Alanine + Two disacharide linked murein units, tetrapeptide corsslinked tetrapeptide (A2pm->D-ala) (middle of chain) in the extracellular space. Murein D,D-carboxypeptidase (murein5px4p) (periplasm) (EC 3.4.16.4), encoded by ABID13_RS26010 [WP_007860161_1] or ABID13_RS06660 [WP_007864852_1].
- Two linked disacharide pentapeptide murein units (uncrosslinked, middle of chain) → D-Alanyl-D-alanine + Two disacharide linked murein units, pentapeptide corsslinked tripeptide (A2pm->A2pm) (middle of chain) in the extracellular space. Murein crosslinking transpeptidase 1B:(A2pm->A2pm) (periplasm), encoded by ABID13_RS13770 [WP_007866318_1].
- H2O + Two linked disacharide pentapeptide murein units (uncrosslinked, middle of chain) → D-Alanine + Two linked disacharide pentapeptide and tetrapeptide murein units (uncrosslinked, middle of chain) in the extracellular space. Murein D,D-carboxypeptidase (murein5p5p) (periplasm) (EC 3.4.16.4), encoded by ABID13_RS26010 [WP_007860161_1] or ABID13_RS06660 [WP_007864852_1].
- H2O + Two linked disacharide pentapeptide and tetrapeptide murein units (uncrosslinked, middle of chain) → D-Alanine + Two linked disacharide tetrapeptide murein units (uncrosslinked, middle of chain) in the extracellular space. Murein D,D-carboxypeptidase (murein5p4p) (periplasm) (EC 3.4.16.4), encoded by ABID13_RS26010 [WP_007860161_1] or ABID13_RS06660 [WP_007864852_1].
- Two linked disacharide pentapeptide murein units (uncrosslinked, middle of chain) + Undecaprenyl-diphospho-N-acetylmuramoyl-(N-acetylglucosamine)-L-ala-D-glu-meso-2,6-diaminopimeloyl-D-ala-D-ala → H+ + Three linked disacharide pentapeptide murein units (uncrosslinked, middle of chain) + Undecaprenyl diphosphate in the extracellular space. Murein polymerizing transglycosylase 2 (three linked units), encoded by ABID13_RS13770 [WP_007866318_1].
- Three linked disacharide pentapeptide murein units (uncrosslinked, middle of chain) → 2 D-Alanine + Three disacharide linked murein units (pentapeptide crosslinked tetrapeptide (A2pm->D-ala) tetrapeptide corsslinked tetrapeptide (A2pm->D-ala)) (middle of chain) in the extracellular space. Murein crosslinking transpeptidase 1A:(A2pm->D-ala) (periplasm), encoded by ABID13_RS13770 [WP_007866318_1].
- H2O + Three disacharide linked murein units (pentapeptide crosslinked tetrapeptide (A2pm->D-ala) tetrapeptide corsslinked tetrapeptide (A2pm->D-ala)) (middle of chain) → D-Alanine + Three disacharide linked murein units (tetrapeptide crosslinked tetrapeptide (A2pm->D-ala) & tetrapeptide corsslinked tetrapeptide (A2pm->D-ala)) (middle of chain) in the extracellular space. Murein D,D-carboxypeptidase (murein5px4px4p) (periplasm) (EC 3.4.16.4), encoded by ABID13_RS26010 [WP_007860161_1] or ABID13_RS06660 [WP_007864852_1].
- H2O + Undecaprenyl diphosphate → H+ + Phosphate + Undecaprenyl phosphate in the extracellular space. Undecaprenyl-diphosphatase (periplasm), encoded by ABID13_RS03005 [WP_007860631_1].
- H2O + Undecaprenyl diphosphate → H+ + Phosphate + Undecaprenyl phosphate in the cytosol. Undecaprenyl-diphosphatase, encoded by ABID13_RS03005 [WP_007860631_1] or WP_082082634.1.
- 2 H+ + Undecaprenyl phosphate + UDPgalactose → UMP + Undecaprenyl diphosphate galactose in the cytosol. Undecaprenol-phosphate galactosephosphotransferase, no gene assigned.